Organism: Simonsiella muelleri ATCC 29453. Proteins placed by automatic annotation (unreviewed entries).

Sub-pathway: biotin from 7,8-diaminononanoate
Step 2 of 2: biotin synthase (EC 2.8.1.6). Genes: bioB (HMPREF9021_02172, V9HJV4)
  (4R,5S)-dethiobiotin + (sulfur carrier)-SH + 2 reduced [2Fe-2S]-[ferredoxin] + 2 S-adenosyl-L-methionine = (sulfur carrier)-H + biotin + 2 5'-deoxyadenosine + 2 L-methionine + 2 oxidized [2Fe-2S]-[ferredoxin] [RHEA:22060]

Pathway: biotin biosynthesis (cofactor biosynthesis) in Simonsiella muelleri ATCC 29453.
